Fatty acid biosynthesis in Thalassiosira pseudonana

Class: Lipid metabolism. Proteins placed by automatic annotation (unreviewed entries).

Member: very-long-chain (3R)-3-hydroxyacyl-CoA dehydratase (EC 4.2.1.134). Genes: THAPS_6781 (B5YMG6)
  a very-long-chain (3R)-3-hydroxyacyl-CoA = a very-long-chain (2E)-enoyl-CoA + H2O [RHEA:45812]
Other members. Genes: THAPS_23427 (B5YMP8)
